Organism: Oryza sativa Japonica Group
Source: MapMan bin assignment (MapMan store resource 541)

Genes assigned to this bin (2):
- LOC4340065 (proteasome subunit beta type-6)
- LOC4330861 (proteasome subunit beta type-6)

MapMan bin: Protein homeostasis > ubiquitin-proteasome system > 26S proteasome > 20S core particle > beta-type components > component beta type-1
Identifier: 19.2.5.1.2.1
Parent bin: Protein homeostasis > ubiquitin-proteasome system > 26S proteasome > 20S core particle > beta-type components
